Organism: Lotus japonicus
Source: MapMan bin assignment (MapMan store resource 543)

Genes assigned to this bin (25):
lotjagi5g1v0089500, lotjagi2g1v0257900, lotjagi3g1v0126500, lotjagi4g1v0091100, lotjagi1g1v0501900, lotjagi4g1v0246200, lotjagi1g1v0501500_lc, lotjagi2g1v0306600, lotjagi6g1v0197400, lotjagi3g1v0400200, lotjagi2g1v0393100, lotjagi2g1v0309100, lotjagi2g1v0421000, lotjagi4g1v0308500, lotjagi3g1v0056800, lotjagi3g1v0065200, lotjagi1g1v0364700, lotjagi1g1v0279600, lotjagi2g1v0248000, lotjagi1g1v0293900, lotjagi2g1v0412500, lotjagi5g1v0117200, lotjagi4g1v0200100, lotjagi4g1v0078300, lotjagi4g1v0394200

MapMan bin: RNA biosynthesis > transcriptional regulation > Homeobox  transcription factor superfamily > transcription factor (HD-ZIP I/II)
Identifier: 15.5.3.1
Parent bin: RNA biosynthesis > transcriptional regulation > Homeobox  transcription factor superfamily
